Nutrient uptake > metal homeostasis > iron > long-distance iron transport
Helianthus annuus, MapMan bin assignment (PLAZA 5.0)

Identifier: 25.4.2.5
Parent bin: Nutrient uptake > metal homeostasis > iron
Child terms with annotated genes: Nutrient uptake > metal homeostasis > iron > long-distance iron transport > ferric-citrate complex transporter (FRD) (7); Nutrient uptake > metal homeostasis > iron > long-distance iron transport > ferric cation chelator protein (FPN) (2); Nutrient uptake > metal homeostasis > iron > long-distance iron transport > metal chelator nicotianamine transporter (TCR) (4)

Nutrient uptake > metal homeostasis > iron > long-distance iron transport > ferric-citrate complex transporter (FRD) (7):
- HanXRQChr01g0015611
- HanXRQChr01g0015741
- HanXRQChr01g0015751
- HanXRQChr01g0015771
- HanXRQChr01g0015791
- HanXRQChr05g0160281
- HanXRQChr13g0405841

Nutrient uptake > metal homeostasis > iron > long-distance iron transport > ferric cation chelator protein (FPN) (2):
- HanXRQChr10g0287841
- HanXRQChr15g0463391

Nutrient uptake > metal homeostasis > iron > long-distance iron transport > metal chelator nicotianamine transporter (TCR) (4):
HanXRQChr05g0146631, HanXRQChr05g0146901, HanXRQChr11g0322051, HanXRQChr12g0366661
